uracil degradation I (reductive)

Organism: Coccomyxa subellipsoidea C-169
Source: CsubellipsoideaCyc 1.0 (computationally predicted pathway/genome database)

Identifier: PWY-3982
Synonyms: β-alanine biosynthesis
Pathway class: Uracil Degradation; β Alanine Biosynthesis
Evidence: computational

Summary:
Supporting evidence for this pathway in Coccomyxa subellipsoidea C-169: This pathway is on the list of Common Viridiplantae Pathways, which includes pathways that are thought to be present in all or most Viridiplantae species including algae. 

Summary from MetaCyc:

General Background

Pyrimidine nucleotides can be catabolized through three different pathways. The best characterized is the reductive pathway (this pathway and thymine degradation) in which the pyrimidine nucleotides are reduced to a β amino acid, CO2 and ammonia. The pathway is found in mammals, plants, some fungi and microorganisms [PMID 13428755, 13416173, 16655478, 16656066, 10656811]. The oxidative pathway (see uracil degradation II (oxidative)) is only found in a few bacterial species and has not been characterized nearly as well. In it uracil is converted to urea and malonate via barbiturate [PMID 12981104, 14955523]. A third pathway, known as the Rut pathway, was discovered much later in Escherichia coli and other bacteria (see uracil degradation III) [PMID 16540542]. That pathway starts by ring opening of the pyrimidine nucleotide, and forms 3-hydroxypropanoate from uracil, with concomitant production of CO2 and ammonia.

About This Pathway

The pathway is found in mammals, plants, some fungi and microorganisms. It has been observed in various microorganisms including Clostridium uracilicum [PMID 13416173, 13416174], Acidovorax facilis [PMID 4986615], Escherichia coli [PMID 3553866], Pseudomonas aeruginosa [PMID 1903745], Ralstonia pickettii [PMID 7710277], Pseudomonas stutzeri, Pseudomonas putida [PMID 11759049], Burkholderia cepacia, Salmonella enterica [PMID 3926948] and Brevibacillus agri [PMID 12670488], as well as the yeast Lachancea kluyveri [PMID 10656811].

The pathway also operates in mammalian tissues [PMID 12981074, 13428755]. The product of the pathway, β-alanine, is a central component of (R)-pantothenate and γ-butyrobetaine biosynthesis, and in mammals also functions as a neurotransmitter [PMID 6117607] and as a precursor for the biosynthesis of carnosine and anserine [PMID 3108250]. While in bacteria β-alanine biosynthesis usually occurs through the decarboxylation of L-aspartate (see β-alanine biosynthesis III), it is generally thought that the pyrimidine degradation pathway is the main route for the synthesis of β-alanine in mammals [PMID 14705962].

Radiotracer experiments in germinating grains of Triticum aestivum, whole plants of Limonium latifolium and potato tubers [PMID 12244448] showed that uracil is efficiently converted to β-alanine. Mutant analyses in Arabidopsis thaliana further support the existence of this pathway and indicate that it might be important for helping plants to reallocate nitrogen from pyrimidines into general nitrogen metabolism [PMID 19413687]

The pathway proceeds in three sequential enzymatic steps. The first enzyme is (NADP)-dependent dihydropyrimidine dehydrogenase (EC 1.3.1.2), which catalyzes the reversible reduction of both uracil and thymine to 5,6-dihydrouracil and 5,6-dihydrothymine, respectively (see also the thymine degradation pathway). The second enzyme, dihydropyrimidinase (EC 3.5.2.2) performs reversible hydrolytic ring-opening of 5,6-dihydrouracil and 5,6-dihydrothymine to 3-ureidopropanoate and 3-(carbamoylamino)-2-methylpropanoate, respectively. Finally, MONOMER-15400 (EC 3.5.1.6) catalyzes the irreversible hydrolysis of 3-ureidopropanoate and 3-(carbamoylamino)-2-methylpropanoate to β-alanine and 3-amino-2-methylpropanoate, respectively, in a reaction that produces ammonium and carbon dioxide.

This pathway has special importance in humans, since it is responsible for the degradation of 5-fluorouracil, an important anticancer drug. Patients with defects in the enzymes of this pathway show adverse response to treatment with this drug, including death [PMID 993199].

Reactions in order:
1. uracil + NADPH + H+ => 5,6-dihydrouracil + NADP+ (EC 1.3.1.2; 1.3.1.2-RXN)
   enzyme: dihydropyrimidine dehydrogenase, encoded by 18241; evidence: computational
2. H2O + 5,6-dihydrouracil => H+ + 3-ureidopropanoate (EC 3.5.2.2; DIHYDROPYRIMIDINASE-RXN)
   enzyme: dihydropyrimidinase, encoded by 11195; evidence: computational
3. 3-ureidopropanoate + H2O + 2 H+ => β-alanine + ammonium + CO2 (EC 3.5.1.6; BETA-UREIDOPROPIONASE-RXN)
   no enzyme is linked to this step in the database

Genes (2): 18241, 11195
